A KEGG organism pathway
Organism: Chryseobacterium gambrini (Prokaryotes > Bacteria > Bacteroidota > Chryseobacterium)
Projected from a reference pathway through KEGG orthologs, so not all of it need apply to this organism.
Only part of this genome's gene assignments is listed here.

[Genes]
PFY09_01200: chemotaxis protein CheB [K03412; EC 3.1.1.61, 3.5.1.44]

Name of this pathway: Bacterial chemotaxis - Chryseobacterium gambrini
KEGG pathway cgam02030
Class: Cellular Processes > Cell motility

Chemotaxis is the process by which cells sense chemical gradients in their environment and then move towards more favorable conditions. In chemotaxis, events at the receptors control autophosphorylation of the CheA histidine kinase, and the phosphohistidine is the substrate for the response regulator CheY, which catalyzes the transfer of the phosphoryl group to a conserved aspartate. The resulting CheY-P can interact with the switch mechanism in the motor. This interaction causes a change in behavior, such as in direction or speed of rotation of flagella.
